Organism: Salmonella enterica subsp. enterica serovar Typhimurium str. 14028S. Proteins placed by automatic annotation (unreviewed entries).

Member: phosphatidylglycerol--prolipoprotein diacylglyceryl transferase (EC 2.5.1.145). Genes: lgt (STM14_3618, A0A0F6B680)
  L-cysteinyl-[prolipoprotein] + a 1,2-diacyl-sn-glycero-3-phospho-(1'-sn-glycerol) = an S-1,2-diacyl-sn-glyceryl-L-cysteinyl-[prolipoprotein] + sn-glycerol 1-phosphate + H(+) [RHEA:56712]

Pathway: lipoprotein biosynthesis (diacylglyceryl transfer) (protein modification) in Salmonella enterica subsp. enterica serovar Typhimurium str. 14028S.
